A KEGG organism pathway
Organism: Panthera tigris altaica (Amur tiger) (Eukaryotes > Animals > Mammals > Carnivora)
Genes are placed on KEGG's reference pathway by orthology. The organism may not use every step.

## Interactions and regulation (reference wiring, genes placed by orthology)
Key: -> activation, -| inhibition, => induced expression, =| repressed expression, --- binding, -+- dissociation, ..> indirect effect, -/- lost interaction, ... state change.
COL1A1 group (COL1A1, COL1A2, COL2A1, COL4A6, COL4A5, COL4A4, COL4A3, COL4A2, COL4A1, COL6A3, COL6A5, COL6A6, COL6A1, COL6A2, COL9A3, COL9A2, COL9A1, 102950795 [COL6A]) -> the complex of ITGB1 + ITGA1
LAMC1 group (LAMC1, LAMB1, LAMA2, LAMA1, LAMA3, LAMA4, LAMB2, LAMB3, LAMB4, LAMC2, LAMC3) -> the complex of ITGB1 + ITGA1
COL1A1 group -> the complex of ITGA2 + ITGB1
LAMC1 group -> the complex of ITGA2 + ITGB1
FN1 -> the complex of ITGA8 + ITGB1
VTN -> the complex of ITGA8 + ITGB1
TNN group (TNN, TNC, TNR, 102971740 [TN]) -> the complex of ITGA8 + ITGB1
the complex of NPNT + FREM2/FREM1 + FRAS1 -> the complex of ITGA8 + ITGB1
VTN -> the complex of ITGAV + ITGB3
FN1 -> the complex of ITGAV + ITGB3
VWF -> the complex of ITGAV + ITGB3
SPP1 -> the complex of ITGAV + ITGB3
IBSP -> the complex of ITGAV + ITGB3
DMP1 -> the complex of ITGAV + ITGB3
MEPE -> the complex of ITGAV + ITGB3
COL1A1 group -> CD44
CD44 is linked to Hyaluronic acid via Hyaluronic acid
FN1 -> CD44
LAMC1 group -> CD44
COL1A1 group -> SDC1/SDC4
FN1 -> SDC1/SDC4
CHAD -> the complex of ITGA2 + ITGB1
LAMC1 group -> the complex of ITGA3 + ITGB1
RELN -> the complex of ITGA3 + ITGB1
THBS1 group (THBS1, THBS4, THBS2, THBS3, COMP) -> the complex of ITGA3 + ITGB1
COL1A1 group -> the complex of ITGA3 + ITGB1
TNN group -> the complex of ITGA9 + ITGB1
SPP1 -> the complex of ITGA9 + ITGB1
COL1A1 group -> the complex of ITGA9 + ITGB1
LAMC1 group -> the complex of ITGA9 + ITGB1
TNN group -> the complex of ITGAV + ITGB3
THBS1 group -> the complex of ITGAV + ITGB3
VTN -> the complex of ITGA2B + ITGB3
FN1 -> the complex of ITGA2B + ITGB3
VWF -> the complex of ITGA2B + ITGB3
THBS1 group -> the complex of ITGA2B + ITGB3
THBS1 group -> SDC1/SDC4
TNN group -> SDC1/SDC4
LAMC1 group -> SV2A/SV2C/SV2B
FN1 -> the complex of ITGA3 + ITGB1
FN1 -> the complex of ITGA4 + ITGB1
SPP1 -> the complex of ITGA4 + ITGB1
COL1A1 group -> the complex of ITGA10 + ITGB1
COL1A1 group -> the complex of ITGA11 + ITGB1
FN1 -> the complex of ITGAV + ITGB1
VTN -> the complex of ITGAV + ITGB5
IBSP -> the complex of ITGAV + ITGB5
SPP1 -> the complex of ITGAV + ITGB5
FN1 -> the complex of ITGB6 + ITGAV
THBS1 group -> CD36
VWF -> the complex of GP1BA + GP5
COL1A1 group -> GP6
FN1 -> the complex of ITGA5 + ITGB1
LAMC1 group -> the complex of ITGA6 + ITGB1
SPP1 -> the complex of ITGAV + ITGB1
VTN -> the complex of ITGAV + ITGB1
DSPP -> the complex of ITGAV + ITGB1
TNN group -> the complex of ITGB6 + ITGAV
COL1A1 group -> the complex of ITGB8 + ITGAV
FN1 -> the complex of ITGB8 + ITGAV
LAMC1 group -> the complex of ITGB8 + ITGAV
DSPP -> the complex of ITGB6 + ITGAV
LAMC1 group -> DAG1
AGRN -> DAG1
HSPG2 -> DAG1
THBS1 group -> CD47
LAMC1 group -> the complex of ITGA7 + ITGB1
FN1 -> the complex of ITGA4 + ITGB7
VTN -> the complex of ITGB8 + ITGAV
LAMC1 group -> the complex of ITGB4 + ITGA6
HMMR is linked to Hyaluronic acid via Hyaluronic acid

## Genes
VWF (102965421): von Willebrand factor [K03900]
THBS4 (102961939): thrombospondin 4 [K04659]
THBS2 (102970054): thrombospondin 2 [K04659]
THBS3 (102970726): thrombospondin 3 [K04659]
COMP (102971808): cartilage oligomeric matrix protein [K04659]
LAMC1 (102970302): laminin subunit gamma 1 [K05635]
LAMB1 (102962439): laminin subunit beta 1 [K05636]
LAMA2 (102950444): laminin subunit alpha 2 [K05637]
LAMA1 (102969465): laminin subunit alpha 1 [K05637]
FN1 (102970250): fibronectin 1 [K05717]
ITGB1 (102967350): integrin subunit beta 1 [K05719]
COL1A1 (102967512): collagen type I alpha 1 chain [K06236]
COL1A2 (102971076): collagen type I alpha 2 chain [K06236]
COL4A6 (102951304): collagen type IV alpha 6 chain [K06237]
COL4A5 (102951890): collagen type IV alpha 5 chain [K06237]
COL4A4 (102962233): collagen type IV alpha 4 chain [K06237]
COL4A3 (102965883): collagen type IV alpha 3 chain [K06237]
COL4A2 (102965922): collagen type IV alpha 2 chain [K06237]
COL4A1 (102966202): collagen type IV alpha 1 chain [K06237]
COL6A3 (102949405): collagen type VI alpha 3 chain [K06238]
102950795: collagen alpha-4(VI) chain-like [K06238]
COL6A5 (102954671): collagen type VI alpha 5 chain [K06238]
COL6A6 (102955253): collagen type VI alpha 6 chain [K06238]
COL6A1 (102965155): collagen type VI alpha 1 chain [K06238]
COL6A2 (102965452): collagen type VI alpha 2 chain [K06238]
LAMA3 (102956725): laminin subunit alpha 3 [K06240]
LAMA4 (102953957): laminin subunit alpha 4 [K06241]
LAMB2 (102950017): laminin subunit beta 2 [K06243]
LAMB3 (102966519): laminin subunit beta 3 [K06244]
LAMB4 (102953694): laminin subunit beta 4 [K06245]
LAMC2 (102966330): laminin subunit gamma 2 [K06246]
LAMC3 (102961184): laminin subunit gamma 3 [K06247]
CHAD (107180075): chondroadherin [K06248]
RELN (102959297): reelin [K06249; EC 3.4.21.-]
SPP1 (102951907): secreted phosphoprotein 1 [K06250]
VTN (102951541): vitronectin [K06251]
TNN (102957683): tenascin N [K06252]
TNC (102961256): tenascin C [K06252]
TNR (102970818): tenascin R [K06252]
102971740: tenascin-X-like [K06252]
IBSP (102952675): integrin binding sialoprotein [K06253]
AGRN (102953849): agrin [K06254]
HSPG2 (102954270): basement membrane-specific heparan sulfate proteoglycan core protein [K06255]
CD44 (102957786): CD44 molecule (Indian blood group) [K06256]
SDC1 (102968662): syndecan 1 [K06257]
SV2A (102957509): MFS transporter, VNT family, synaptic vesicle glycoprotein 2 [K06258]
SV2C (102961582): MFS transporter, VNT family, synaptic vesicle glycoprotein 2 [K06258]
SV2B (102970211): MFS transporter, VNT family, synaptic vesicle glycoprotein 2 [K06258]
CD36 (102953652): CD36 molecule [K06259]
GP5 (102955647): platelet glycoprotein V [K06260]
GP1BA (102972399): platelet glycoprotein Ib alpha chain [K06261]
GP6 (102962343): platelet glycoprotein VI [K06264]
DAG1 (102953904): dystroglycan 1 [K06265]
CD47 (102959771): CD47 antigen (Rh-related antigen, integrin-associated signal transducer) [K06266]
HMMR (102969134): hyaluronan mediated motility receptor [K06267]
ITGA2B (102951724): integrin subunit alpha 2b [K06476]
ITGA1 (102959454): integrin subunit alpha 1 [K06480]
ITGA2 (102958888): integrin subunit alpha 2 [K06481]
ITGA3 (102966946): integrin subunit alpha 3 [K06482]
ITGA4 (102966166): integrin subunit alpha 4 [K06483]
ITGA5 (102959936): integrin subunit alpha 5 [K06484]
ITGA6 (102963994): integrin subunit alpha 6 [K06485]
ITGAV (102972745): integrin subunit alpha V [K06487]
ITGB3 (102963673): integrin subunit beta 3 [K06493]
ITGB4 (102948858): integrin subunit beta 4 [K06525]
ITGA7 (102954733): integrin subunit alpha 7 [K06583]
ITGA8 (102963555): integrin subunit alpha 8 [K06584]
ITGA9 (102953513): integrin subunit alpha 9 [K06585]
ITGA10 (102962579): integrin subunit alpha 10 [K06586]
ITGA11 (102964245): integrin subunit alpha 11 [K06587]
ITGB5 (102969248): integrin subunit beta 5 [K06588]
ITGB6 (102949682): integrin subunit beta 6 [K06589]
ITGB7 (102956549): integrin subunit beta 7 [K06590]
ITGB8 (102970624): integrin subunit beta 8 [K06591]
NPNT (102949103): nephronectin [K06824]
COL9A3 (102958473): collagen type IX alpha 3 chain [K08131]
COL9A2 (102961364): collagen type IX alpha 2 chain [K08131]
COL9A1 (107180364): collagen type IX alpha 1 chain [K08131]
SDC4 (102955868): syndecan 4 [K16338]
THBS1 (102969748): thrombospondin 1 [K16857]
COL2A1 (102956312): collagen type II alpha 1 chain [K19719]
DMP1 (102952963): dentin matrix acidic phosphoprotein 1 [K23328]
FRAS1 (102968908): extracelluar matrix protein FRAS1 [K23379]
FREM2 (102952426): FRAS1-related extracelluar matrix protein 1/2 [K23380]
FREM1 (102968168): FRAS1-related extracelluar matrix protein 1/2 [K23380]
DSPP (102962002): dentin sialophosphoprotein [K23573]
MEPE (102952396): matrix extracellular phosphoglycoprotein [K26442]

Name of this pathway: ECM-receptor interaction - Panthera tigris altaica (Amur tiger)
KEGG pathway ptg04512
Class: Environmental Information Processing > Signaling molecules and interaction
